Organism: Rattus norvegicus (translated from human by orthology)

Regulation collected from pathway and interaction resources:
1. Foxp3 regulates transcription of [this gene product] [HTRIdb; PMID 20554955]

Target: Dpy19l2
Identifier: A0A8I6G8Q8